Organism: Equus caballus

Receptors in cell-cell communication lists:
LRP2: listed by ConnectomeDB2025; inferred from the human pair; PMID 17462596

Ligand: CST3